Organism: Amycolatopsis keratiniphila. Proteins placed by automatic annotation (unreviewed entries).

Sub-pathway: 2-oxobutanoate from L-threonine
Step 1 of 1: threonine ammonia-lyase (EC 4.3.1.19). Genes: ilvA (AORI_6280, R4TET7)
  L-threonine = 2-oxobutanoate + NH4(+) [RHEA:22108]

Sub-pathway: 2-oxobutanoate from pyruvate
Step 1 of 3: (R)-citramalate synthase (EC 2.3.3.21). Genes: leuA (AORI_6224, R4TDE9)
  pyruvate + acetyl-CoA + H2O = (3R)-citramalate + CoA + H(+) [RHEA:19045]

Sub-pathway: L-isoleucine from 2-oxobutanoate
Step 1 of 4: acetolactate synthase (EC 2.2.1.6). Genes: ilvH (AORI_6237, R4T1W2), ilvB (AORI_6238, R4T922)
  2 pyruvate + H(+) = (2S)-2-acetolactate + CO2 [RHEA:25249]
Step 2 of 4: ketol-acid reductoisomerase (NADP(+)) (EC 1.1.1.86); ketol-acid reductoisomerase [NAD(P)(+)] (EC 1.1.1.383). Genes: ilvC (AORI_6236, R4SZP2)
  (2R)-2,3-dihydroxy-3-methylbutanoate + NADP(+) = (2S)-2-acetolactate + NADPH + H(+) [RHEA:22068]
  (2R,3R)-2,3-dihydroxy-3-methylpentanoate + NADP(+) = (S)-2-ethyl-2-hydroxy-3-oxobutanoate + NADPH + H(+) [RHEA:13493]
Step 3 of 4: dihydroxy-acid dehydratase (EC 4.2.1.9). Genes: ilvD (AORI_3599, R4SRX2)
  (2R)-2,3-dihydroxy-3-methylbutanoate = 3-methyl-2-oxobutanoate + H2O [RHEA:24809]
  (2R,3R)-2,3-dihydroxy-3-methylpentanoate = (S)-3-methyl-2-oxopentanoate + H2O [RHEA:27694]
Step 3 of 4: dihydroxy-acid dehydratase (EC 4.2.1.9). Genes: ilvD (AORI_6240, R4TEN4)
  (2R,3R)-2,3-dihydroxy-3-methylpentanoate = (S)-3-methyl-2-oxopentanoate + H2O [RHEA:27694]
  (2R)-2,3-dihydroxy-3-methylbutanoate = 3-methyl-2-oxobutanoate + H2O [RHEA:24809]
Step 4 of 4: branched-chain-amino-acid transaminase (EC 2.6.1.42). Genes: ilvE (AORI_5751, R4SYB6)
  L-leucine + 2-oxoglutarate = 4-methyl-2-oxopentanoate + L-glutamate [RHEA:18321]
  L-valine + 2-oxoglutarate = 3-methyl-2-oxobutanoate + L-glutamate [RHEA:24813]
  L-isoleucine + 2-oxoglutarate = (S)-3-methyl-2-oxopentanoate + L-glutamate [RHEA:24801]

Pathway: L-isoleucine biosynthesis (amino-acid biosynthesis) in Amycolatopsis keratiniphila.
